UDP-N-acetyl-alpha-D-glucosamine biosynthesis in Emberiza fucata

Class: Nucleotide-sugar biosynthesis. Proteins placed by automatic annotation (unreviewed entries).

Sub-pathway: N-acetyl-alpha-D-glucosamine 1-phosphate from alpha-D-glucosamine 6-phosphate (route I)
Step 1 of 2: glucosamine-phosphate N-acetyltransferase (EC 2.3.1.4). Genes: Gnpnat1 (EMBFUC_R10981, A0A7K4VK68)
  D-glucosamine 6-phosphate + acetyl-CoA = N-acetyl-D-glucosamine 6-phosphate + CoA + H(+) [RHEA:10292]
Step 2 of 2: phosphoacetylglucosamine mutase (EC 5.4.2.3). Genes: Pgm3 (EMBFUC_R04743, A0A7K4V1V5)
  N-acetyl-alpha-D-glucosamine 1-phosphate = N-acetyl-D-glucosamine 6-phosphate [RHEA:23804]
